Butanoate metabolism in Cloacibacterium normanense DSM 15886
Subsystem of AGORA2 Cloacibacterium normanense DSM 15886, a genome-scale metabolic model of Cloacibacterium normanense DSM 15886, version 2.01. It holds 5 reactions and 8 genes.

reaction | equation | compartment | EC | gene rule | PMID
acyl-CoA dehydrogenase (butanoyl-CoA) | crotonoyl-CoA(4-) + H+ + NADH <-> Butanoyl-CoA + NAD+ | cytosol | 1.3.8.1 | BLT24_RS05170 or (BLT24_RS08355 or BLT24_RS08465) | -
acyl-CoA dehydrogenase (hexanoyl-CoA) | H+ + trans-Hex-2-enoyl-CoA + NADH <-> Hexanoyl-CoA (n-C6:0CoA) + NAD+ | cytosol | 1.3.8.1 | BLT24_RS05170 | -
Hydroxymethylglutaryl-CoA lyase | Hydroxymethylglutaryl-CoA -> Acetoacetate + Acetyl-CoA | cytosol | 4.1.3.4 | BLT24_RS02605 | -
acetoacetyl-CoA reductase reversible | Acetoacetyl-CoA + H+ + NADPH -> (S)-3-hydroxybutanoyl-CoA(4-) + NADP+ | cytosol | - | BLT24_RS02180 or BLT24_RS07390 or BLT24_RS07380 | -
succinate-semialdehyde dehydrogenase (NAD), reversible | H2O + NAD+ + Succinic semialdehyde <-> 2 H+ + NADH + Succinate | cytosol | 1.2.1.16, 1.2.1.24 | BLT24_RS02420 | -

Genes: BLT24_RS05170, BLT24_RS08355, BLT24_RS08465, BLT24_RS02605, BLT24_RS02180, BLT24_RS07390, BLT24_RS07380, BLT24_RS02420